Organism: Leeuwenhoekiella palythoae F5, genome GCF_020310025.1 (Bacteroidota); 33 of 33 orthologous groups of one pathway present.

- RplA, Ribosomal protein L1 (COG0081): LDL79_RS03160 (WP_072983803.1, 232 aa)
- RplB, Ribosomal protein L2 (COG0090): LDL79_RS11365 (WP_225597769.1, 274 aa)
- RplC, Ribosomal protein L3 (COG0087): LDL79_RS11350 (WP_072984097.1, 203 aa)
- RplD, Ribosomal protein L4 (COG0088): LDL79_RS11355 (WP_167596275.1, 209 aa)
- RplE, Ribosomal protein L5 (COG0094): LDL79_RS11410 (WP_072984083.1, 183 aa)
- RplF, Ribosomal protein L6P/L9E (COG0097): LDL79_RS11425 (WP_072984079.1, 180 aa)
- RplI, Ribosomal protein L9 (COG0359): LDL79_RS14145 (WP_072979514.1, 149 aa)
- RplJ, Ribosomal protein L10 (COG0244): LDL79_RS03155 (WP_072983805.1, 173 aa)
- RplK, Ribosomal protein L11 (COG0080): LDL79_RS03165 (WP_009781168.1, 145 aa)
- RplL, Ribosomal protein L7/L12 (COG0222): LDL79_RS03150 (WP_072983806.1, 124 aa)
- RplM, Ribosomal protein L13 (COG0102): LDL79_RS05565 (WP_072983038.1, 151 aa)
- RplN, Ribosomal protein L14 (COG0093): LDL79_RS11400 (WP_009779191.1, 122 aa)
- RplO, Ribosomal protein L15 (COG0200): LDL79_RS11445 (WP_009779200.1, 150 aa)
- RplP, Ribosomal protein L16/L10AE (COG0197): LDL79_RS11385 (WP_072984087.1, 140 aa)
- RplQ, Ribosomal protein L17 (COG0203): LDL79_RS11485 (WP_072984063.1, 159 aa)
- RplR, Ribosomal protein L18 (COG0256): LDL79_RS11430 (WP_072984077.1, 117 aa)
- RplS, Ribosomal protein L19 (COG0335): LDL79_RS00060 (WP_009779972.1, 116 aa)
- RplT, Ribosomal protein L20 (COG0292): LDL79_RS14910 (WP_009780461.1, 114 aa)
- RplU, Ribosomal protein L21 (COG0261): LDL79_RS08180 (WP_167598567.1, 217 aa)
- RplV, Ribosomal protein L22 (COG0091): LDL79_RS11375 (WP_009779186.1, 136 aa)
- RplW, Ribosomal protein L23 (COG0089): LDL79_RS11360 (WP_072984093.1, 96 aa)
- RplX, Ribosomal protein L24 (COG0198): LDL79_RS11405 (WP_072984085.1, 103 aa)
- RplY, Ribosomal protein L25 (general stress protein Ctc) (COG1825): LDL79_RS06100 (WP_072980560.1, 212 aa)
- RpmA, Ribosomal protein L27 (COG0211): LDL79_RS08185 (WP_072981224.1, 87 aa)
- RpmB, Ribosomal protein L28 (COG0227): LDL79_RS13800 (WP_009780710.1, 79 aa)
- RpmC, Ribosomal protein L29 (COG0255): LDL79_RS11390 (WP_009779189.1, 63 aa)
- RpmD, Ribosomal protein L30/L7E (COG1841): LDL79_RS11440 (WP_009779199.1, 59 aa)
- RpmE, Ribosomal protein L31 (COG0254): LDL79_RS00090 (WP_072982425.1, 83 aa)
- RpmF, Ribosomal protein L32 (COG0333): LDL79_RS07300 (WP_040533061.1, 66 aa)
- RpmG, Ribosomal protein L33 (COG0267): LDL79_RS13805 (WP_028375871.1, 60 aa)
- RpmH, Ribosomal protein L34 (COG0230): LDL79_RS00600 (WP_072982582.1, 52 aa)
- RpmI, Ribosomal protein L35 (COG0291): LDL79_RS14915 (WP_009780460.1, 65 aa)
- RpmJ, Ribosomal protein L36 (COG0257): LDL79_RS11460 (WP_009779203.1, 38 aa)

Pathway or system: Ribosome 50S subunit.
